One subsystem of EMBL GEMs Kitasatospora purpeofusca NRRL B 1817, a genome-scale metabolic model of Kitasatospora purpeofusca NRRL B 1817: 4 reactions and 3 genes.
The model file names no subsystems; reactions are grouped by the subsystem or pathway that their identifiers have in BiGG, VMH, KEGG or MetaCyc, so a group may be only a fragment of its pathway.

reaction | equation | compartment | EC | gene rule | PMID
Glyoxalate carboligase | 2 Glyoxylate + H+ => 2-Hydroxy-3-oxopropanoate + CO2 | cytosol | 4.1.1.47 | WP_063764252.1 | -
Glycerate kinase | ATP + (R)-Glycerate => 3-Phospho-D-glycerate + ADP + H+ | cytosol | 2.7.1.31 | WP_078879709.1 | -
Glycolate dehydrogenase (NAD) | Glyoxylate + H+ + NADH => Glycolate + NAD+ | cytosol | 1.1.1.79 | WP_078880408.1 | -
OXACOAL | ATP + CoA + Oxalate => AMP + Oxalyl-CoA + Diphosphate | cytosol | 6.2.1.8 | - | -

Genes: WP_063764252.1, WP_078879709.1, WP_078880408.1

Subsystem: Glyoxylate Metabolism